Organism: Krasilnikovia cinnamomea. Proteins placed by automatic annotation (unreviewed entries).

Sub-pathway: L-glutamate 5-semialdehyde from L-glutamate
Step 1 of 2: glutamate 5-kinase (EC 2.7.2.11). Genes: proB (EV385_3713, A0A4Q7ZLP4)
  L-glutamate + ATP = L-glutamyl 5-phosphate + ADP [RHEA:14877]
Step 2 of 2: glutamate-5-semialdehyde dehydrogenase (EC 1.2.1.41). Genes: proA (EV385_3712, A0A4V2G7A5)
  L-glutamate 5-semialdehyde + phosphate + NADP(+) = L-glutamyl 5-phosphate + NADPH + H(+) [RHEA:19541]

Sub-pathway: L-proline from L-glutamate 5-semialdehyde
Step 1 of 1: pyrroline-5-carboxylate reductase (EC 1.5.1.2). Genes: proC (EV385_4783, A0A4Q7ZR78)
  L-proline + NAD(+) = (S)-1-pyrroline-5-carboxylate + NADH + 2 H(+) [RHEA:14105]
  L-proline + NADP(+) = (S)-1-pyrroline-5-carboxylate + NADPH + 2 H(+) [RHEA:14109]

Not placed at a step:
Other members. Genes: EV385_1765 (A0A4V2G6T7)

Pathway: L-proline biosynthesis (amino-acid biosynthesis) in Krasilnikovia cinnamomea.
